L-lysine biosynthesis via AAA pathway in Halapricum salinum

Class: Amino-acid biosynthesis. Proteins placed by automatic annotation (unreviewed entries).

Sub-pathway: L-lysine from L-alpha-aminoadipate (Thermus route)
Step 2 of 5: [amino-group carrier protein]-L-2-aminoadipate 6-kinase (EC 2.7.2.17); [amino-group carrier protein]-L-glutamate 6-kinase (EC 2.7.2.19). Genes: lysZ (DV733_03385, A0A4D6HC91)
  [amino-group carrier protein]-C-terminal-N-(1,4-dicarboxybutan-1-yl)-L-glutamine + ATP = [amino-group carrier protein]-C-terminal-N-(1-carboxy-5-phosphooxy-5-oxopentan-1-yl)-L-glutamine + ADP [RHEA:41944]
  [amino-group carrier protein]-C-terminal-gamma-(L-glutamyl)-L-glutamate + ATP = [amino-group carrier protein]-C-terminal-gamma-(5-phospho-L-glutamyl)-L-glutamate + ADP [RHEA:52632]
Step 3 of 5: [amino-group carrier protein]-6-phospho-L-2-aminoadipate reductase (EC 1.2.1.103); [amino-group carrier protein]-5-phospho-L-glutamate reductase (EC 1.2.1.106). Genes: lysY (DV733_03390, A0A4D6HB09)
  [amino-group carrier protein]-C-terminal-N-(1-carboxy-5-oxopentan-1-yl)-L-glutamine + phosphate + NADP(+) = [amino-group carrier protein]-C-terminal-N-(1-carboxy-5-phosphooxy-5-oxopentan-1-yl)-L-glutamine + NADPH + H(+) [RHEA:41948]
  [amino-group carrier protein]-C-terminal-gamma-(L-glutamyl-5-semialdehyde)-L-glutamate + phosphate + NADP(+) = [amino-group carrier protein]-C-terminal-gamma-(5-phospho-L-glutamyl)-L-glutamate + NADPH + H(+) [RHEA:52668]
Step 4 of 5: [amino group carrier protein]-gamma-(L-lysyl)-L-glutamate aminotransferase (EC 2.6.1.118); [amino-group carrier protein]-gamma-(L-ornithyl)-L-glutamate aminotransferase (EC 2.6.1.124). Genes: lysJ (DV733_03380, A0A4D6HAT1)
  [amino-group carrier protein]-C-terminal-gamma-(L-lysyl)-L-glutamate + 2-oxoglutarate = [amino-group carrier protein]-C-terminal-N-(1-carboxy-5-oxopentan-1-yl)-L-glutamine + L-glutamate [RHEA:41952]
  [amino-group carrier protein]-C-terminal-gamma-(L-ornithyl)-L-glutamate + 2-oxoglutarate = [amino-group carrier protein]-C-terminal-gamma-(L-glutamyl-5-semialdehyde)-L-glutamate + L-glutamate [RHEA:52672]
Step 5 of 5: [amino group carrier protein]-lysine hydrolase (EC 3.5.1.130); [amino group carrier protein]-ornithine hydrolase (EC 3.5.1.132). Genes: lysK (DV733_03375, A0A4D6H9J1)
  [amino-group carrier protein]-C-terminal-gamma-(L-lysyl)-L-glutamate + H2O = [amino-group carrier protein]-C-terminal-L-glutamate + L-lysine [RHEA:48684]
  [amino-group carrier protein]-C-terminal-gamma-(L-ornithyl)-L-glutamate + H2O = [amino-group carrier protein]-C-terminal-L-glutamate + L-ornithine [RHEA:52676]
